Organism: Phaeobacter italicus. Proteins placed by automatic annotation (unreviewed entries).

Sub-pathway: glutaryl-CoA from L-lysine
Step 6 of 6: dihydrolipoyllysine-residue succinyltransferase (EC 2.3.1.61). Genes: sucB (NIT7321_01068, A0A0H5CZJ5)
  N(6)-[(R)-dihydrolipoyl]-L-lysyl-[protein] + succinyl-CoA = N(6)-[(R)-S(8)-succinyldihydrolipoyl]-L-lysyl-[protein] + CoA [RHEA:15213]

Pathway: L-lysine degradation via saccharopine pathway (amino-acid degradation) in Phaeobacter italicus.
